A KEGG organism pathway
Organism: Bucephala clangula (common goldeneye) (Eukaryotes > Animals > Birds > Anseriformes)
The steps and any description are KEGG's general ones. This genome's genes are matched to them by orthology.
Only part of this genome's gene assignments is listed here.

[Genes]
- TFRC (308447412): transferrin receptor [K06503]
- LAMP2 (308449023): lysosomal-associated membrane protein 1/2 [K06528]
- LAMP1 (308457301): lysosomal-associated membrane protein 1/2 [K06528]
- LOC308454824 (308454824): C-type lectin domain family 4 member L/M [K06563]

The pathway described above: Virion - Lassa virus and SFTS virus - Bucephala clangula (common goldeneye)
KEGG pathway bcla03273
Class: Genetic Information Processing > Information processing in viruses
